Organism: Burkholderia mayonis. Proteins placed by automatic annotation (unreviewed entries).

Sub-pathway: (S)-tetrahydrodipicolinate from L-aspartate
Step 1 of 4: aspartate kinase (EC 2.7.2.4). Genes: WS70_06560 (A0A1B4FD68)
  L-aspartate + ATP = 4-phospho-L-aspartate + ADP [RHEA:23776]
Step 2 of 4: aspartate-semialdehyde dehydrogenase (EC 1.2.1.11). Genes: asd (WS70_25940, A0A1B4FNC5)
  L-aspartate 4-semialdehyde + phosphate + NADP(+) = 4-phospho-L-aspartate + NADPH + H(+) [RHEA:24284]
Step 3 of 4: 4-hydroxy-tetrahydrodipicolinate synthase (EC 4.3.3.7). Genes: dapA (WS70_06445, A0A1B4FCU7), dapA (WS70_15710, A0A1B4FHQ4)
  L-aspartate 4-semialdehyde + pyruvate = (2S,4S)-4-hydroxy-2,3,4,5-tetrahydrodipicolinate + H2O + H(+) [RHEA:34171]
Step 4 of 4: 4-hydroxy-tetrahydrodipicolinate reductase (EC 1.17.1.8). Genes: dapB (WS70_03075, A0A1B4FB51)
  (S)-2,3,4,5-tetrahydrodipicolinate + NADP(+) + H2O = (2S,4S)-4-hydroxy-2,3,4,5-tetrahydrodipicolinate + NADPH + H(+) [RHEA:35331]
  (S)-2,3,4,5-tetrahydrodipicolinate + NAD(+) + H2O = (2S,4S)-4-hydroxy-2,3,4,5-tetrahydrodipicolinate + NADH + H(+) [RHEA:35323]

Sub-pathway: LL-2,6-diaminopimelate from (S)-tetrahydrodipicolinate (succinylase route)
Step 1 of 3: 2,3,4,5-tetrahydropyridine-2,6-dicarboxylate N-succinyltransferase (EC 2.3.1.117). Genes: dapD (WS70_06820, A0A1B4FD92)
  (S)-2,3,4,5-tetrahydrodipicolinate + succinyl-CoA + H2O = (S)-2-succinylamino-6-oxoheptanedioate + CoA [RHEA:17325]
Step 3 of 3: succinyl-diaminopimelate desuccinylase (EC 3.5.1.18). Genes: dapE (WS70_06810, A0A1B4FD12)
  N-succinyl-(2S,6S)-2,6-diaminopimelate + H2O = (2S,6S)-2,6-diaminopimelate + succinate [RHEA:22608]

Sub-pathway: DL-2,6-diaminopimelate from LL-2,6-diaminopimelate
Step 1 of 1: diaminopimelate epimerase (EC 5.1.1.7). Genes: dapF (WS70_16595, A0A1B4FHS7)
  (2S,6S)-2,6-diaminopimelate = meso-2,6-diaminopimelate [RHEA:15393]

Sub-pathway: L-lysine from DL-2,6-diaminopimelate
Step 1 of 1: diaminopimelate decarboxylase (EC 4.1.1.20). Genes: lysA (WS70_01760, A0A1B4FAE9)
  meso-2,6-diaminopimelate + H(+) = L-lysine + CO2 [RHEA:15101]

Pathway: L-lysine biosynthesis via DAP pathway (amino-acid biosynthesis) in Burkholderia mayonis.
